Organism: Roseovarius mucosus. Proteins placed by automatic annotation (unreviewed entries).

Sub-pathway: protein N(6)-(lipoyl)lysine from octanoyl-[acyl-carrier-protein]
Step 1 of 2: lipoyl(octanoyl) transferase (EC 2.3.1.181). Genes: lipB (ROSMUCSMR3_03692, A0A1V0RTR0)
  octanoyl-[ACP] + L-lysyl-[protein] = N(6)-octanoyl-L-lysyl-[protein] + holo-[ACP] + H(+) [RHEA:17665]
Step 2 of 2: lipoyl synthase (EC 2.8.1.8). Genes: lipA (ROSMUCSMR3_03996, A0A1V0RUI4)
  [[Fe-S] cluster scaffold protein carrying a second [4Fe-4S](2+) cluster] + N(6)-octanoyl-L-lysyl-[protein] + 2 oxidized [2Fe-2S]-[ferredoxin] + 2 S-adenosyl-L-methionine + 4 H(+) = [[Fe-S] cluster scaffold protein] + N(6)-[(R)-dihydrolipoyl]-L-lysyl-[protein] + 4 Fe(3+) + 2 hydrogen sulfide + 2 5'-deoxyadenosine + 2 L-methionine + 2 reduced [2Fe-2S]-[ferredoxin] [RHEA:16585]

Pathway: protein lipoylation via endogenous pathway (protein modification) in Roseovarius mucosus.
